MapMan bin: Lipid metabolism > glycerolipid biosynthesis > phosphatidylglycerol > phosphatidylglycerophosphate phosphatase (PTPMT)
Species: Gossypium hirsutum
Database: MapMan bin assignment (PLAZA 5.0)
Identifier: 5.2.7.4
Parent bin: Lipid metabolism > glycerolipid biosynthesis > phosphatidylglycerol

Genes assigned to this bin (8):
- Gohir.A05G026900
- Gohir.A06G068700
- Gohir.A11G027700
- Gohir.A11G076000
- Gohir.D05G028800
- Gohir.D06G067300
- Gohir.D11G026900
- Gohir.D11G080500
